Propanoyl-CoA degradation in Microvirga aerophila

Class: Metabolic intermediate metabolism. Proteins placed by automatic annotation (unreviewed entries).

Sub-pathway: succinyl-CoA from propanoyl-CoA
Step 1 of 3: propionyl-CoA carboxylase (EC 6.4.1.3). Genes: pccA (MAE02_19460, A0A512BQM6)
  propanoyl-CoA + hydrogencarbonate + ATP = (S)-methylmalonyl-CoA + ADP + phosphate + H(+) [RHEA:23720]
